Regulon: Araip.U9RGH targets
Species: Arachis ipaensis
Database: PlantRegMap
Method: promoter scan with the factor's binding motif, no further support

Genes with the motif in their promoter (378):
Araip.05BPC, Araip.079D5, Araip.08FP4, Araip.0J328, Araip.0JB6H, Araip.0SN25, Araip.0X6EP, Araip.0Z82K, Araip.1022A, Araip.1047J, Araip.12PK8, Araip.13XMH, Araip.174R1, Araip.1D7HQ, Araip.1H6HS, Araip.1QE3Q, Araip.1T48Q, Araip.1Z5RF, Araip.242UE, Araip.245CB, Araip.25MMJ, Araip.2P2JG, Araip.2Y7ZS, Araip.2ZV9M, Araip.31CJQ,
Araip.31NKT, Araip.38WNR, Araip.39FPQ, Araip.3FK0B, Araip.3L2I8, Araip.3M7IC, Araip.3S8HT, Araip.3Y1VE, Araip.406J3, Araip.433MD, Araip.43R1J, Araip.44LI4, Araip.44P1W, Araip.44VYU, Araip.456FU, Araip.46SXG, Araip.48W26, Araip.4L8P6, Araip.4N3YC, Araip.4UB04, Araip.4V07C, Araip.4YL9A, Araip.50M3R, Araip.51C6R, Araip.54FBG,
Araip.556CL, Araip.57YF4, Araip.5E6Y7, Araip.5LB7H, Araip.5T83W, Araip.61NIT, Araip.63TEF, Araip.654RM, Araip.69LE8, Araip.69MC6, Araip.69YPH, Araip.6F1I1, Araip.6NE33, Araip.6Q7EM, Araip.6YN2V, Araip.6ZN4Z, Araip.73U55, Araip.7CQ75, Araip.7IR4A, Araip.7KF5L, Araip.7L22L, Araip.7Y8TT, Araip.7ZW9R, Araip.81NMG, Araip.84LVD,
Araip.85HBZ, Araip.86ST5, Araip.87KKE, Araip.882QD, Araip.8A7B4, Araip.8Q1DE, Araip.8SB48, Araip.8T3QY, Araip.8U45C, Araip.8U689, Araip.8X8MD, Araip.8X92L, Araip.90WI8, Araip.960RV, Araip.9625S, Araip.98UU3, Araip.99548, Araip.99CEF, Araip.99PA2, Araip.99QB8, Araip.99YGJ, Araip.9B0RG, Araip.9H9EY, Araip.9LQ1M, Araip.9RR7M,
Araip.A1HUQ, Araip.A242D, Araip.A74JQ, Araip.A830F, Araip.AK2BN, Araip.AY0E9, Araip.B1ZN3, Araip.B2JYZ, Araip.B3TYP, Araip.BD0HS, Araip.BDC4Y, Araip.BF1SB, Araip.BHV1A, Araip.BQN5J, Araip.BU7UI, Araip.BYU95, Araip.C0K62, Araip.C1AWR, Araip.C6FKE, Araip.C7I2V, Araip.C9F8X, Araip.CB96R, Araip.CD3NC, Araip.CG1I7, Araip.CWA2P,
Araip.CXG57, Araip.D0W2Y, Araip.D2406, Araip.D4U9B, Araip.D5PIF, Araip.D72JW, Araip.D7AEQ, Araip.DC7FR, Araip.DFU9Y, Araip.DJ2HH, Araip.DR8AA, Araip.DSQ1W, Araip.DYR9N, Araip.E1P05, Araip.E43D4, Araip.E4D1J, Araip.E4JRD, Araip.E92TL, Araip.EA18D, Araip.EAS3P, Araip.EB969, Araip.EF3MF, Araip.EH83E, Araip.EH8WH, Araip.EIG37,
Araip.EY4XN, Araip.F3T02, Araip.F4A5I, Araip.F5PUW, Araip.F5V5K, Araip.F6SJN, Araip.F75FF, Araip.F77E0, Araip.F7QE5, Araip.FT1N4, Araip.FZ46B, Araip.FZ5NH, Araip.G0CJD, Araip.G19NJ, Araip.G1IUV, Araip.G2HZA, Araip.G2WFV, Araip.G3NN0, Araip.G4GLJ, Araip.GB6YQ, Araip.GDG4P, Araip.GFA2F, Araip.GG8MM, Araip.GM19P, Araip.GR360,
Araip.GRP0P, Araip.GU3QS, Araip.GVS5J, Araip.GYB9J, Araip.GYS3F, Araip.H2K5V, Araip.H51XA, Araip.H78X2, Araip.H9NKJ, Araip.HA0QA, Araip.HAM0F, Araip.HF6E7, Araip.HH7T0, Araip.HMB3E, Araip.HQ7SW, Araip.HQ9VR, Araip.HSM17, Araip.HX7MP, Araip.I0QD1, Araip.I3EE6, Araip.I4K9J, Araip.I55SM, Araip.I9EXH, Araip.IAT7F, Araip.IE9MU,
Araip.IF23W, Araip.IN3N0, Araip.IU61G, Araip.IU6UY, Araip.IX3TL, Araip.J0WZZ, Araip.J4NBS, Araip.J51D9, Araip.JCX8D, Araip.JEH3U, Araip.JL2EX, Araip.K0PT4, Araip.K56L2, Araip.K6V7T, Araip.K7IBW, Araip.K8H07, Araip.K8J37, Araip.K8MXX, Araip.K8VA4, Araip.K9HZX, Araip.K9ZX8, Araip.KA127, Araip.KEH9S, Araip.KJV46, Araip.KN5WP,
Araip.KU884, Araip.KX3YK, Araip.KZ32L, Araip.KZA1A, Araip.L0TFD, Araip.L1QD7, Araip.L4E3J, Araip.L69HC, Araip.L6WV9, Araip.L8CZG, Araip.LJ117, Araip.LJH0Z, Araip.LL92K, Araip.LM8R6, Araip.LQ2QN, Araip.M4PVM, Araip.M5LYU, Araip.M6LX4, Araip.MGZ89, Araip.MH2YC, Araip.MM2LY, Araip.MQ8LJ, Araip.MT4QW, Araip.MU0K1, Araip.MY3L6,
Araip.N44JY, Araip.N5GRU, Araip.N92ZX, Araip.NHY2M, Araip.P0Q1G, Araip.P2R8Q, Araip.P43PI, Araip.P51VY, Araip.P8RUH, Araip.PD9M5, Araip.PFD2H, Araip.PK5EC, Araip.PM1HR, Araip.PQU0Q, Araip.PY182, Araip.PZ9K3, Araip.Q0NBV, Araip.Q6KJ0, Araip.QA4EI, Araip.QB1DK, Araip.QB4A1, Araip.QP2V9, Araip.QP301, Araip.QQ0K4, Araip.QR111,
Araip.QRJ2P, Araip.QRK37, Araip.R14DN, Araip.R2MVZ, Araip.R2PBK, Araip.R3TVX, Araip.R8SCL, Araip.RC7F8, Araip.RFD9G, Araip.RQD7U, Araip.RU4HV, Araip.RV6K5, Araip.S1D0F, Araip.S1K4S, Araip.S41HQ, Araip.SAW52, Araip.SEW3R, Araip.SG1MJ, Araip.SHH88, Araip.SN0KG, Araip.SSU86, Araip.ST1NY, Araip.SZ951, Araip.SZX77, Araip.T671Q,
Araip.T70L5, Araip.T9V41, Araip.TB7YD, Araip.TE15V, Araip.TF3HI, Araip.TGT45, Araip.TH7G0, Araip.TST60, Araip.U0CH7, Araip.U10U7, Araip.U291S, Araip.U3RYA, Araip.U3WWR, Araip.U5W3U, Araip.UD8YW, Araip.UHZ8X, Araip.UNE6U, Araip.UTR0G, Araip.UUZ6A, Araip.UVF95, Araip.V0Q01, Araip.V1J03, Araip.V4CJV, Araip.V7MR1, Araip.V84EU,
Araip.VBV5N, Araip.VG3KL, Araip.VHV22, Araip.VK6J8, Araip.VK95C, Araip.VT49U, Araip.VVB3A, Araip.VW74U, Araip.VY8TX, Araip.VZM9B, Araip.W08WJ, Araip.W5HJS, Araip.WBJ1M, Araip.WEQ9Q, Araip.WH1S2, Araip.WH3YP, Araip.WU1YN, Araip.WU69J, Araip.WW4VY, Araip.X1LXE, Araip.X1ZFF, Araip.XI4TD, Araip.XJ1LT, Araip.XLT7E, Araip.XM3Y9,
Araip.XN1E0, Araip.XND06, Araip.XYR3M, Araip.XZY3F, Araip.Y07HN, Araip.Y2ZLC, Araip.Y4U5Z, Araip.Y9IQB, Araip.YA3V2, Araip.YF32I, Araip.YGJ1S, Araip.YMT1Q, Araip.YQ2IN, Araip.YS3X1, Araip.YXB6F, Araip.Z2BGS, Araip.Z7LFL, Araip.Z7VIB, Araip.Z8IC2, Araip.ZB9EL, Araip.ZIH00, Araip.ZM7S7, Araip.ZN2ML, Araip.ZS9AU, Araip.ZTF4L,
Araip.ZWR83, Araip.ZZ1XQ, Araip.ZZ77A
